Organism: Leptosomus discolor. Proteins placed by automatic annotation (unreviewed entries).

Sub-pathway: dUMP from dCTP (dUTP route)
Step 2 of 2: dUTP diphosphatase (EC 3.6.1.23). Genes: N330_04398 (A0A091P8U6)
  dUTP + H2O = dUMP + diphosphate + H(+) [RHEA:10248]

Pathway: dUMP biosynthesis (pyrimidine metabolism) in Leptosomus discolor.
